# Protein biosynthesis > organelle machinery > plastidial ribosome biogenesis > large ribosomal subunit proteome > component uL11c

Organism: Manihot esculenta
Source: MapMan bin assignment (MapMan store resource 540)

Genes assigned to this bin (1):
- manes.08g057800

Identifier: 17.6.2.2.9
Parent bin: Protein biosynthesis > organelle machinery > plastidial ribosome biogenesis > large ribosomal subunit proteome
